Inorganic Ion Transport and Metabolism in Chloroflexus islandicus isl 2
Subsystem of EMBL GEMs Chloroflexus islandicus isl 2, a genome-scale metabolic model of Chloroflexus islandicus isl 2. It holds 35 reactions and 21 genes.
The model file names no subsystems; reactions are grouped by the subsystem or pathway that their identifiers have in BiGG, VMH, KEGG or MetaCyc, so a group may be only a fragment of its pathway.

1. Calcium / sodium antiporter (1:1) (CAt6pp)
   Calcium [cytosol] + Sodium [periplasm] ⇌ Sodium [cytosol] + Calcium [periplasm]
   Genes: WP_066785521.1

2. FMNH2-dependent monooxygenase (methanesulfonate) (FDMO2), EC 1.14.14.5
   Reduced FMN + Methanesulfonate + O2 → Formaldehyde + FMN + H+ + H2O + Sulfite  (cytosol)
   Genes: WP_066789926.1

3. Fe-enterobactin transport via ABC system (periplasm) (FEENTERabcpp), EC 3.6.3.34
   ATP [cytosol] + H2O [cytosol] + Fe-enterobactin [periplasm] → ADP [cytosol] + Fe-enterobactin [cytosol] + H+ [cytosol] + Phosphate [cytosol]

4. Fe-enterobactin reduction (Fe(III)-unloading) (FEENTERR1)
   FADH2 + 2 Fe-enterobactin → 2 Enterochelin + FAD + 2 Fe2+ + 2 H+  (cytosol)

5. Iron (Fe+2) transport out via proton antiport (periplasm) (FE2t3pp)
   Fe2+ [cytosol] + H+ [periplasm] → H+ [cytosol] + Fe2+ [periplasm]
   Genes: WP_066790346.1

6. Iron (II) transport via ABC system (periplasm) (FE2abcpp)
   ATP [cytosol] + H2O [cytosol] + Fe2+ [periplasm] → ADP [cytosol] + Fe2+ [cytosol] + H+ [cytosol] + Phosphate [cytosol]
   Genes: WP_066788088.1 or WP_066788091.1 or WP_066790597.1

7. Iron (II) transport in via proton symport (periplasm) (FE2t2pp)
   Fe2+ [periplasm] + H+ [periplasm] → Fe2+ [cytosol] + H+ [cytosol]
   Genes: WP_066783623.1

8. Ferroxidase (FEROpp), EC 1.16.3.1
   4 Fe2+ + 4 H+ + O2 → 4 Fe3+ + 2 H2O  (periplasm)

9. Enterochelin transport (secretion periplasm) (FEENTERtex)
   Enterochelin [periplasm] + H+ [periplasm] → H+ [cytosol] + Enterochelin [extracellular space]

10. Mercury (Hg+2) ABC transporter (periplasm) (HG2abcpp)
   ATP [cytosol] + H2O [cytosol] + Hg2+ [cytosol] → ADP [cytosol] + H+ [cytosol] + Phosphate [cytosol] + Hg2+ [periplasm]
   Genes: WP_066782474.1

11. Mercury (Hg+2) transport out via proton antiport (periplasm) (HG2t3pp)
   Hg2+ [cytosol] + H+ [periplasm] → H+ [cytosol] + Hg2+ [periplasm]
   Genes: WP_066790346.1

12. Magnesium (Mg+2) transport in/out via proton antiport (periplasm) (MG2t3_2pp)
   2 H+ [cytosol] + Magnesium [periplasm] ⇌ Magnesium [cytosol] + 2 H+ [periplasm]

13. Magnesium (Mg+2) ABC transporter (ubtake, periplasm) (MG2uabcpp), EC 3.6.3.2
   ATP [cytosol] + H2O [cytosol] + Magnesium [periplasm] → ADP [cytosol] + H+ [cytosol] + Magnesium [cytosol] + Phosphate [cytosol]
   Genes: WP_066782500.1

14. Manganese (Mn+2) transport out via proton antiport (periplasm) (MN2t3pp)
   Mn2+ [cytosol] + H+ [periplasm] → H+ [cytosol] + Mn2+ [periplasm]
   Genes: WP_066790346.1

15. Sodium transport out via proton antiport (cytoplasm to periplasm) (NAt3pp)
   Sodium [cytosol] + H+ [periplasm] → H+ [cytosol] + Sodium [periplasm]
   Genes: WP_066786642.1

16. Ammonia reversible transport (periplasm) (NH4tpp)
   Ammonium [periplasm] ⇌ Ammonium [cytosol]
   Genes: none (spontaneous)

17. O2 transport via diffusion (periplasm) (O2tpp)
   O2 [periplasm] ⇌ O2 [cytosol]
   Genes: none (spontaneous)

18. Phosphate transport via ABC system (uptake, periplasm) (PIuabcpp), EC 3.6.3.27
   ATP [cytosol] + H2O [cytosol] + Phosphate [periplasm] → ADP [cytosol] + H+ [cytosol] + 2 Phosphate [cytosol]

19. Sulfate transport in via proton symport (periplasm to cytoplasm) (SO4t2pp)
   H+ [periplasm] + Sulfate [periplasm] → H+ [cytosol] + Sulfate [cytosol]
   Genes: WP_066788029.1

20. Cadmium (Cd+2) ABC transporter (periplasm) (CD2abcpp), EC 3.6.3.46
   ATP [cytosol] + Cadmium [cytosol] + H2O [cytosol] → ADP [cytosol] + H+ [cytosol] + Phosphate [cytosol] + Cadmium [periplasm]
   Genes: WP_066782474.1

21. Cadmium (+2) transport in via permease (no H+) (CD2tpp)
   Cadmium [periplasm] → Cadmium [cytosol]

22. Cadmium (Cd+2) transport out via proton antiport (periplasm) (CD2t3pp)
   Cadmium [cytosol] + H+ [periplasm] → H+ [cytosol] + Cadmium [periplasm]
   Genes: WP_066790346.1

23. Cobalt (Co+2) ABC transporter (periplasm) (COBALT2abcpp)
   ATP [cytosol] + Co2+ [cytosol] + H2O [cytosol] → ADP [cytosol] + H+ [cytosol] + Phosphate [cytosol] + Co2+ [periplasm]
   Genes: WP_066782474.1 or WP_066782956.1

24. Cobalt transport in via permease (no H+) (COBALT2tpp)
   Co2+ [periplasm] → Co2+ [cytosol]

25. Cobalt (Co+2) transport out via proton antiport (periplasm) (COBALT2t3pp)
   Co2+ [cytosol] + H+ [periplasm] → H+ [cytosol] + Co2+ [periplasm]
   Genes: WP_066790346.1

26. Copper (Cu+2) ABC transporter (periplasm) (CU2abcpp), EC 3.6.3.4
   ATP [cytosol] + Cu2+ [cytosol] + H2O [cytosol] → ADP [cytosol] + H+ [cytosol] + Phosphate [cytosol] + Cu2+ [periplasm]
   Genes: WP_066782474.1 or WP_066785823.1

27. Copper transport in via permease (no H+) (CU2tpp)
   Cu2+ [periplasm] → Cu2+ [cytosol]

28. Potassium transport in via proton symport (periplasm) (Kt2pp)
   H+ [periplasm] + Potassium [periplasm] → H+ [cytosol] + Potassium [cytosol]
   Genes: WP_066785917.1 or (WP_066783533.1 and WP_066788120.1 and WP_066788122.1)

29. Potassium transport out via proton antiport (periplasm) (Kt3pp)
   Potassium [cytosol] + H+ [periplasm] → H+ [cytosol] + Potassium [periplasm]
   Genes: WP_066785917.1 or WP_066786642.1 or WP_066790270.1

30. Nickle (Ni+2) ABC transporter (periplasm) (NI2abcpp), EC 3.6.3.24
   ATP [cytosol] + H2O [cytosol] + Nickel [cytosol] → ADP [cytosol] + H+ [cytosol] + Phosphate [cytosol] + Nickel [periplasm]
   Genes: WP_066782474.1

31. Nickel transport via ABC system (uptake, periplasm) (NI2uabcpp), EC 3.6.3.24
   ATP [cytosol] + H2O [cytosol] + Nickel [periplasm] → ADP [cytosol] + H+ [cytosol] + Nickel [cytosol] + Phosphate [cytosol]
   Genes: WP_066788808.1 and WP_066788852.1 and WP_082908969.1

32. Nickle (Ni+2) transport out via proton antiport (periplasm) (NI2t3pp)
   Nickel [cytosol] + H+ [periplasm] → H+ [cytosol] + Nickel [periplasm]
   Genes: WP_066790346.1

33. Zinc (Zn+2) ABC transporter, efflux (periplasm) (ZN2abcpp), EC 3.6.3.5
   ATP [cytosol] + H2O [cytosol] + Zinc [cytosol] → ADP [cytosol] + H+ [cytosol] + Phosphate [cytosol] + Zinc [periplasm]
   Genes: WP_066782474.1

34. Zinc transport in via permease (no H+) (ZN2tpp)
   Zinc [periplasm] → Zinc [cytosol]

35. Zinc (Zn+2) transport out via proton antiport (periplasm) (ZN2t3pp)
   Zinc [cytosol] + H+ [periplasm] → H+ [cytosol] + Zinc [periplasm]
   Genes: WP_066790346.1